# Coenzyme metabolism > coenzyme A biosynthesis > pantothenate biosynthesis > pantoate:beta-alanine ligase (PanC)

Organism: Zea mays
Source: MapMan bin assignment (MapMan store resource 537)

Genes assigned to this bin (1):
- LOC100191171 (Pantoate--beta-alanine ligase)

Identifier: 7.4.1.2
Parent bin: Coenzyme metabolism > coenzyme A biosynthesis > pantothenate biosynthesis
